AMP biosynthesis via salvage pathway in Lacticaseibacillus paracasei ATCC 334

Class: Purine metabolism. Proteins placed by automatic annotation (unreviewed entries).

Sub-pathway: AMP from ADP
Step 1 of 1: adenylate kinase (EC 2.7.4.3). Genes: adk (LSEI_2482, Q035A4)
  AMP + ATP = 2 ADP [RHEA:12973]
